Organism: Natronorubrum texcoconense. Proteins placed by automatic annotation (unreviewed entries).

Sub-pathway: CTP from cytidine
Step 1 of 3: uridine/cytidine kinase (EC 2.7.1.48). Genes: SAMN04515672_0357 (A0A1G8T838)
  cytidine + ATP = CMP + ADP + H(+) [RHEA:24674]
  uridine + ATP = UMP + ADP + H(+) [RHEA:16825]

Pathway: CTP biosynthesis via salvage pathway (pyrimidine metabolism) in Natronorubrum texcoconense.
